Peptidoglycan recycling in Mariniplasma anaerobium

Class: Cell wall biogenesis. Proteins placed by automatic annotation (unreviewed entries).

Member: anhydro-N-acetylmuramic acid kinase (EC 2.7.1.170). Genes: anmK (MPAN_017280, A0A7R7ZFZ7)
  1,6-anhydro-N-acetyl-beta-muramate + ATP + H2O = N-acetyl-D-muramate 6-phosphate + ADP + H(+) [RHEA:24952]
